Organism: Romboutsia maritimum. Proteins placed by automatic annotation (unreviewed entries).

Sub-pathway: ppGpp from GTP
Step 1 of 2: GTP diphosphokinase (EC 2.7.6.5). Genes: CHF27_010190 (A0A371IRD3)
  GTP + ATP = guanosine 3'-diphosphate 5'-triphosphate + AMP [RHEA:22088]

Not placed at a step:
Other members. Genes: CHF27_006335 (A0A371ITB4), CHF27_004490 (A0A371IUB9), CHF27_002820 (A0A371IVT4)

Pathway: ppGpp biosynthesis (purine metabolism) in Romboutsia maritimum.
